Membrane bioenergetics in Pseudoruegeria lutimaris DSM 25294
Subsystem of EMBL GEMs Pseudoruegeria lutimaris DSM 25294, a genome-scale metabolic model of Pseudoruegeria lutimaris DSM 25294. It holds 3 reactions and 1 gene.
The model file names no subsystems; reactions are grouped by the subsystem or pathway that their identifiers have in BiGG, VMH, KEGG or MetaCyc, so a group may be only a fragment of its pathway.

1. FMN reductase  NADPH dependent
   FMN + H+ + NADPH → NADP+ + Flavin mononucleotide reduced  (cytosol)

2. NADH dehydrogenase  Menaquinone 7  no proton
   H+ + NADH + Menaquinone 7 → NAD+ + Menaquinol 7  (cytosol)
   Genes: WP_093149580.1

3. Nitrate reductase
   2 H+ [cytosol] + Nitrate [cytosol] + Menaquinol 7 [cytosol] → H2O [cytosol] + Nitrite [cytosol] + 2 H+ [extracellular space] + Menaquinone 7 [cytosol]